A KEGG organism pathway
Organism: Mycolicibacterium sediminis (Prokaryotes > Bacteria > Actinomycetota > Mycolicibacterium)
Projected from a reference pathway through KEGG orthologs, so not all of it need apply to this organism.

[Reactions]
  Cholesterol => Cholest-4-en-3-one. Cholesterol + Oxygen <=> Cholest-4-en-3-one + Hydrogen peroxide (R01459, EC 1.1.3.6). Catalysed by cholesterol oxidase: MSEDJ_11160, MSEDJ_25090, MSEDJ_58630.
  Cholest-4-en-3-one => Delta4-Dafachronic acid. Cholest-4-en-3-one + 6 Reduced ferredoxin + 6 H+ + 3 Oxygen <=> Delta4-Dafachronic acid + 6 Oxidized ferredoxin + 4 H2O (R11357, EC 1.14.15.29). Catalysed by cholest-4-en-3-one 26-monooxygenase: MSEDJ_01010, MSEDJ_02110, MSEDJ_42870.
  Androstenedione => Androsta-1,4-diene-3,17-dione. Androstenedione + Acceptor <=> Androsta-1,4-diene-3,17-dione + Reduced acceptor (R09884, EC 1.3.99.4). Catalysed by 3-oxosteroid 1-dehydrogenase: ksdD (MSEDJ_02000), MSEDJ_47750, MSEDJ_51160.
  Androsta-1,4-diene-3,17-dione => 9alpha-Hydroxyandrosta-1,4-diene-3,17-dione. Androsta-1,4-diene-3,17-dione + 2 Reduced ferredoxin + 2 H+ + Oxygen <=> 9alpha-Hydroxyandrosta-1,4-diene-3,17-dione + 2 Oxidized ferredoxin + H2O (R09860, EC 1.14.15.30). Catalysed by 3-ketosteroid 9alpha-monooxygenase subunit A: kshA (MSEDJ_01820), MSEDJ_18360; 3-ketosteroid 9alpha-monooxygenase subunit B: kshB (MSEDJ_02540).
  3-Hydroxy-9,10-secoandrosta-1,3,5(10)-triene-9,17-dione => 3,4-Dihydroxy-9,10-secoandrosta-1,3,5(10)-triene-9,17-dione. 3-Hydroxy-9,10-secoandrosta-1,3,5(10)-triene-9,17-dione + Reduced FMN + Oxygen <=> 3,4-Dihydroxy-9,10-secoandrosta-1,3,5(10)-triene-9,17-dione + FMN + H2O (R09819, EC 1.14.14.12). Catalysed by 3-hydroxy-9,10-secoandrosta-1,3,5(10)-triene-9,17-dione monooxygenase: MSEDJ_02530, MSEDJ_29490.
  3,4-Dihydroxy-9,10-secoandrosta-1,3,5(10)-triene-9,17-dione => 3-Hydroxy-5,9,17-trioxo-4,5:9,10-disecoandrosta-1(10),2-dien-4-oate. 3,4-Dihydroxy-9,10-secoandrosta-1,3,5(10)-triene-9,17-dione + Oxygen <=> 3-Hydroxy-5,9,17-trioxo-4,5:9,10-disecoandrosta-1(10),2-dien-4-oate (R04597, EC 1.13.11.25). Catalysed by 3,4-dihydroxy-9,10-secoandrosta-1,3,5(10)-triene-9,17-dione 4,5-dioxygenase: MSEDJ_02510.
  3-Hydroxy-5,9,17-trioxo-4,5:9,10-disecoandrosta-1(10),2-dien-4-oate => 3-[(3aS,4S,7aS)-7a-Methyl-1,5-dioxo-octahydro-1H-inden-4-yl]propanoate. 3-Hydroxy-5,9,17-trioxo-4,5:9,10-disecoandrosta-1(10),2-dien-4-oate + H2O <=> 3-[(3aS,4S,7aS)-7a-Methyl-1,5-dioxo-octahydro-1H-inden-4-yl]propanoate + (2Z,4Z)-2-Hydroxyhexa-2,4-dienoate (R09883, EC 3.7.1.17). Catalysed by 4,5:9,10-diseco-3-hydroxy-5,9,17-trioxoandrosta-1(10),2-diene-4-oate hydrolase: MSEDJ_02520.
  3-[(3aS,4S,7aS)-7a-Methyl-1,5-dioxo-octahydro-1H-inden-4-yl]propanoate => 3-[(3aS,4S,7aS)-7a-Methyl-1,5-dioxo-octahydro-1H-inden-4-yl]propanoyl-CoA. ATP + 3-[(3aS,4S,7aS)-7a-Methyl-1,5-dioxo-octahydro-1H-inden-4-yl]propanoate + CoA <=> AMP + Diphosphate + 3-[(3aS,4S,7aS)-7a-Methyl-1,5-dioxo-octahydro-1H-inden-4-yl]propanoyl-CoA (R10769, EC 6.2.1.41). Catalysed by HIP---CoA ligase: fadD3 (MSEDJ_02390), MSEDJ_50120.
  3-[(3aS,4S,5R,7aS)-5-Hydroxy-7a-methyl-1-oxooctahydro-1H-inden-4-yl]-3-oxopropanoyl-CoA => Acetyl-CoA + (3aS,4S,5R,7aS)-5-Hydroxy-7a-methyl-1-oxooctahydro-1H-indene-4-carboxyl-CoA. 3-[(3aS,4S,5R,7aS)-5-Hydroxy-7a-methyl-1-oxooctahydro-1H-inden-4-yl]-3-oxopropanoyl-CoA + CoA <=> (3aS,4S,5R,7aS)-5-Hydroxy-7a-methyl-1-oxooctahydro-1H-indene-4-carboxyl-CoA + Acetyl-CoA (R13479, EC 2.3.1.16). Catalysed by acetyl-CoA acyltransferase: MSEDJ_02120, fadA6 (MSEDJ_02310), MSEDJ_37180, MSEDJ_50810, MSEDJ_54660, ltp1 (MSEDJ_55510).
  (3R)-2-(2-carboxyethyl)-3-methyl-6-oxocyclohex-1-ene-1-carboxyl-CoA => 9-Carboxy-6-methyl-3,7-dioxononanoyl-CoA. (3R)-2-(2-carboxyethyl)-3-methyl-6-oxocyclohex-1-ene-1-carboxyl-CoA + H2O <=> 9-Carboxy-6-methyl-3,7-dioxononanoyl-CoA (R13482, EC 4.1.-.-). Catalysed by COCHEA-CoA hydrolase beta subunit: MSEDJ_02260.
  9-Carboxy-6-methyl-3,7-dioxononanoyl-CoA => Acetyl-CoA + 7-Carboxy-4-methyl-5-oxoheptanoyl-CoA. 9-Carboxy-6-methyl-3,7-dioxononanoyl-CoA + CoA <=> 7-Carboxy-4-methyl-5-oxoheptanoyl-CoA + Acetyl-CoA (R13483, EC 2.3.1.16). Catalysed by acetyl-CoA acyltransferase: MSEDJ_02120, fadA6, MSEDJ_37180, MSEDJ_50810, MSEDJ_54660, ltp1.
  (2E)-7-Carboxy-4-methyl-5-oxohept-2-enoyl-CoA => 7-Carboxy-3-hydroxy-4-methyl-5-oxoheptanoyl-CoA. (2E)-7-Carboxy-4-methyl-5-oxohept-2-enoyl-CoA + H2O <=> 7-Carboxy-3-hydroxy-4-methyl-5-oxoheptanoyl-CoA (R13485, EC 4.2.1.-). Catalysed by enoyl-CoA hydratase: echA13 (MSEDJ_51220).
  Delta4-Dafachronic acid => (25S)-3-Oxocholest-4-en-26-oyl-CoA. ATP + Delta4-Dafachronic acid + CoA <=> AMP + Diphosphate + (25S)-3-Oxocholest-4-en-26-oyl-CoA (R10770, EC 6.2.1.42). Catalysed by 3-oxocholest-4-en-26-oate---CoA ligase: MSEDJ_01730, MSEDJ_41440.
  Cholest-4-en-3-one => (25R)-3-Oxocholest-4-en-26-oate. Cholest-4-en-3-one + 6 Reduced [2Fe-2S] ferredoxin + 3 Oxygen <=> (25R)-3-Oxocholest-4-en-26-oate + 6 Oxidized [2Fe-2S] ferredoxin + 4 H2O (R11361, EC 1.14.15.28). Catalysed by cholest-4-en-3-one 26-monooxygenase: MSEDJ_01750.
  (25R)-3-Oxocholest-4-en-26-oate => (25R)-3-Oxocholest-4-en-26-oyl-CoA. (25R)-3-Oxocholest-4-en-26-oate + ATP + CoA <=> (25R)-3-Oxocholest-4-en-26-oyl-CoA + AMP + Diphosphate (R13461, EC 6.2.1.42). Catalysed by 3-oxocholest-4-en-26-oate---CoA ligase: MSEDJ_01730, MSEDJ_41440.
  (25R)-3-Oxocholest-4-en-26-oyl-CoA <=> (25S)-3-Oxocholest-4-en-26-oyl-CoA (R13462, EC 5.1.99.4). Catalysed by alpha-methylacyl-CoA racemase: MSEDJ_00290, MSEDJ_54580.
  Cholesterol => Cholest-4-en-3-one. Cholesterol + NAD+ <=> Cholest-4-en-3-one + NADH + H+ (R09920, EC 1.1.1.145, 5.3.3.1). Catalysed by 3beta-hydroxy-Delta5-steroid dehydrogenase / steroid Delta-isomerase: MSEDJ_54960.
  5-Androstene-3,17-dione <=> Androstenedione (R09955, EC 5.3.3.1). Catalysed by steroid Delta-isomerase: MSEDJ_01210, MSEDJ_55200.
  3,24-Dioxocholest-4-en-26-oyl-CoA => Propanoyl-CoA + 3-Oxochol-4-en-24-oyl-CoA. 3,24-Dioxocholest-4-en-26-oyl-CoA + CoA <=> 3-Oxochol-4-en-24-oyl-CoA + Propanoyl-CoA (R13467, EC 2.3.1.16). Catalysed by acetyl-CoA acyltransferase: MSEDJ_02120, fadA6, MSEDJ_37180, MSEDJ_50810, MSEDJ_54660, ltp1.
  3-Oxochol-4-en-24-oyl-CoA => 3-Oxochol-4,22-dien-24-oyl-CoA. 3-Oxochol-4-en-24-oyl-CoA + Acceptor <=> 3-Oxochol-4,22-dien-24-oyl-CoA + Reduced acceptor (R13468, EC 1.3.99.-). Catalysed by 3-oxochol-4-en-24-oyl-CoA dehydrogenase: fadE34 (MSEDJ_02560).
  3,22-Dioxochol-4-en-24-oyl-CoA => Acetyl-CoA + 3-Oxopregnene-20-carboxyl-CoA. 3,22-Dioxochol-4-en-24-oyl-CoA + CoA <=> 3-Oxopregnene-20-carboxyl-CoA + Acetyl-CoA (R13471, EC 2.3.1.16). Catalysed by acetyl-CoA acyltransferase: MSEDJ_02120, fadA6, MSEDJ_37180, MSEDJ_50810, MSEDJ_54660, ltp1.
  3-Oxopregnene-20-carboxyl-CoA => 3-Oxo-4,17-pregnadiene-20-carboxyl-CoA. 3-Oxopregnene-20-carboxyl-CoA + Acceptor <=> 3-Oxo-4,17-pregnadiene-20-carboxyl-CoA + Reduced acceptor (R13472). Catalysed by 3-oxo-4-pregnene-20-carboxyl-CoA dehydrogenase alpha subunit: MSEDJ_02100; 3-oxo-4-pregnene-20-carboxyl-CoA dehydrogenase beta subunit: fadE29 (MSEDJ_02090).
  3-Oxo-4,17-pregnadiene-20-carboxyl-CoA => 17-Hydroxy-3-oxo-4-pregnene-20-carboxyl-CoA. 3-Oxo-4,17-pregnadiene-20-carboxyl-CoA + H2O <=> 17-Hydroxy-3-oxo-4-pregnene-20-carboxyl-CoA (R13473, EC 4.2.1.-). Catalysed by 3-oxo-4,17-pregnadiene-20-carboxyl-CoA hydratase beta subunit: MSEDJ_02070.
  17-Hydroxy-3-oxo-4-pregnene-20-carboxyl-CoA => Propanoyl-CoA + Androstenedione. 17-Hydroxy-3-oxo-4-pregnene-20-carboxyl-CoA <=> Androstenedione + Propanoyl-CoA (R13474, EC 4.1.3.-). Catalysed by 17-hydroxy-3-oxo-4-pregnene-20-carboxyl-CoA lyase: ltp2 (MSEDJ_02060).

Name of this pathway: Steroid degradation - Mycolicibacterium sediminis
KEGG pathway msei00984
Class: Metabolism > Xenobiotics biodegradation and metabolism
